Organism: Sinocyclocheilus grahami. Proteins placed by automatic annotation (unreviewed entries).

Sub-pathway: protein N(6)-(lipoyl)lysine from octanoyl-[acyl-carrier-protein]
Step 1 of 2: lipoyl(octanoyl) transferase (EC 2.3.1.181). Genes: lipt2 (A0A672L2K0)
  octanoyl-[ACP] + L-lysyl-[protein] = N(6)-octanoyl-L-lysyl-[protein] + holo-[ACP] + H(+) [RHEA:17665]
Step 2 of 2: lipoyl synthase (EC 2.8.1.8). Genes: lias (A0A672MQX9)
  [[Fe-S] cluster scaffold protein carrying a second [4Fe-4S](2+) cluster] + N(6)-octanoyl-L-lysyl-[protein] + 2 oxidized [2Fe-2S]-[ferredoxin] + 2 S-adenosyl-L-methionine + 4 H(+) = [[Fe-S] cluster scaffold protein] + N(6)-[(R)-dihydrolipoyl]-L-lysyl-[protein] + 4 Fe(3+) + 2 hydrogen sulfide + 2 5'-deoxyadenosine + 2 L-methionine + 2 reduced [2Fe-2S]-[ferredoxin] [RHEA:16585]

Pathway: protein lipoylation via endogenous pathway (protein modification) in Sinocyclocheilus grahami.
